beta-Alanine metabolism in Kluyveromyces lactis
Subsystem of ecModel_batch_curated (Yeast-Species-GEMs, ec_Kluyveromyces_lactis_GEM), a genome-scale metabolic model of Kluyveromyces lactis. It holds 18 reactions and 12 genes.

1. aldehyde dehydrogenase (acetaldehyde, NADP), EC 1.2.1.4
   acetaldehyde + H2O + NADP(+) → acetate + 2 H+ + NADPH  (cytoplasm)
   Genes: ALD6

2. aldehyde dehydrogenase (acetylaldehyde, NAD), EC 1.2.1.5
   acetaldehyde + H2O + NAD → acetate + 2 H+ + NADH  (mitochondrion)
   Genes: ALD4

3. aldehyde dehydrogenase (acetylaldehyde, NADP), EC 1.2.1.5
   acetaldehyde + H2O + NADP(+) → acetate + 2 H+ + NADPH  (mitochondrion)
   Genes: ALD5 or ALD4

4. aldehyde dehydrogenase (indole-3-acetaldehyde, NAD), EC 1.2.1.5
   H2O + indol-3-ylacetaldehyde + NAD → 2 H+ + indole-3-acetate + NADH  (mitochondrion)
   Genes: ALD4

5. aldehyde dehydrogenase (indole-3-acetaldehyde, NADP), EC 1.2.1.4
   H2O + indol-3-ylacetaldehyde + NADP(+) → 2 H+ + indole-3-acetate + NADPH  (cytoplasm)
   Genes: ALD6

6. aldehyde dehydrogenase (indole-3-acetaldehyde, NADP), EC 1.2.1.5
   H2O + indol-3-ylacetaldehyde + NADP(+) → 2 H+ + indole-3-acetate + NADPH  (mitochondrion)
   Genes: ALD5 or ALD4

7. aldehyde dehydrogenase (phenylacetaldehyde, NAD), EC 1.2.1.3
   H2O + NAD + phenylacetaldehyde → 2 H+ + NADH + phenylacetic acid  (cytoplasm)
   Genes: ALD3 or KLLA0_D09999g

8. Aminobutyraldehyde dehydrogenase, EC 1.2.1.5
   4-aminobutanal + H2O + NAD → gamma-aminobutyrate + 2 H+ + NADH  (mitochondrion)
   Genes: ALD4

9. poylamine oxidase, EC 1.5.3.17
   H2O + N(1)-acetylspermine + oxygen → 3-aminopropanal + hydrogen peroxide + N(1)-acetylspermidine  (cytoplasm)
   Genes: FMS1

10. aldehyde dehydrogenase (3-aminopropanal, NAD), EC 1.2.1.3
   3-aminopropanal + H2O + NAD → beta-alanine + 2 H+ + NADH  (cytoplasm)
   Genes: HFD1 or ALD3 or KLLA0_D09999g

11. pantothenate synthase, EC 6.3.2.1
   (R)-pantoate + ATP + beta-alanine → (R)-pantothenate + AMP + diphosphate + H+  (cytoplasm)
   Genes: PAN6

12. polyamine oxidase, EC 1.5.3.17
   H2O + N(1)-acetylspermidine + oxygen → 3-aminopropanal + hydrogen peroxide + N-acetylputrescine  (cytoplasm)
   Genes: FMS1

13. spermidine synthase, EC 2.5.1.16
   putrescine + S-adenosylmethioninamine → 5'-S-methyl-5'-thioadenosine + H+ + spermidine  (cytoplasm)
   Genes: SPE3

14. spermine synthase, EC 2.5.1.22
   S-adenosylmethioninamine + spermidine → 5'-S-methyl-5'-thioadenosine + H+ + spermine  (cytoplasm)
   Genes: SPE4

15. poylamine oxidase, EC 1.5.3.17
   H2O + oxygen + spermine → 3-aminopropanal + hydrogen peroxide + spermidine  (cytoplasm)
   Genes: FMS1

16. acetaldehyde dehydrogenase, EC 1.2.1.3
   acetaldehyde + H2O + NAD → acetate + H+ + NADH  (cytoplasm)
   Genes: HFD1 or KLLA0_D09999g or ALD5 or ALD4

17. 4-aminobutyrate transaminase (No1)
   2-oxoglutarate + gamma-aminobutyrate + 1.8038e-05 prot_Q6CJ86 → L-glutamate + succinic semialdehyde  (cytoplasm)
   Genes: UGA1

18. glutamate decarboxylase (No1)
   H+ + L-glutamate + 4.6874e-06 prot_Q6CT93 → CO2 + gamma-aminobutyrate  (cytoplasm)
   Genes: GAD1